SapurV1A.0365s0200 targets
Salix purpurea, PlantRegMap

Method: promoter scan with the factor's binding motif, no further support

Genes with the motif in their promoter (517):
SapurV1A.0449s0140, SapurV1A.1111s0020, SapurV1A.0342s0030, SapurV1A.2719s0010, SapurV1A.0390s0230, SapurV1A.0835s0110, SapurV1A.1171s0040, SapurV1A.0727s0060, SapurV1A.0038s0050, SapurV1A.1822s0040, SapurV1A.3255s0010, SapurV1A.0025s0090, SapurV1A.2217s0050, SapurV1A.0253s0110, SapurV1A.0013s0790, SapurV1A.0596s0050, SapurV1A.0804s0030, SapurV1A.0009s0520, SapurV1A.0163s0200, SapurV1A.1320s0070, SapurV1A.3398s0030, SapurV1A.0464s0270, SapurV1A.0822s0040, SapurV1A.0449s0090, SapurV1A.1047s0050,
SapurV1A.0696s0080, SapurV1A.0680s0130, SapurV1A.0040s0050, SapurV1A.0579s0180, SapurV1A.0034s0640, SapurV1A.3386s0030, SapurV1A.0001s0780, SapurV1A.0393s0080, SapurV1A.0040s0070, SapurV1A.1247s0040, SapurV1A.4677s0010, SapurV1A.0340s0050, SapurV1A.1798s0030, SapurV1A.0031s0030, SapurV1A.0052s0690, SapurV1A.0080s0320, SapurV1A.1305s0010, SapurV1A.0294s0380, SapurV1A.0741s0090, SapurV1A.0375s0060, SapurV1A.3449s0030, SapurV1A.0160s0080, SapurV1A.0199s0030, SapurV1A.0205s0110, SapurV1A.0921s0100,
SapurV1A.0542s0110, SapurV1A.0364s0250, SapurV1A.0975s0070, SapurV1A.0002s1080, SapurV1A.0720s0060, SapurV1A.0554s0150, SapurV1A.0426s0040, SapurV1A.0456s0180, SapurV1A.2778s0030, SapurV1A.0845s0120, SapurV1A.0557s0160, SapurV1A.0806s0030, SapurV1A.2684s0010, SapurV1A.0551s0020, SapurV1A.1762s0020, SapurV1A.0576s0070, SapurV1A.0128s0060, SapurV1A.0317s0220, SapurV1A.0219s0210, SapurV1A.0767s0080, SapurV1A.0054s0070, SapurV1A.3509s0010, SapurV1A.0190s0320, SapurV1A.0949s0040, SapurV1A.0351s0010,
SapurV1A.0215s0420, SapurV1A.3382s0020, SapurV1A.0208s0250, SapurV1A.0100s0380, SapurV1A.0005s1020, SapurV1A.0488s0010, SapurV1A.1200s0070, SapurV1A.0445s0150, SapurV1A.0093s0420, SapurV1A.1159s0040, SapurV1A.0254s0160, SapurV1A.0060s0060, SapurV1A.1730s0050, SapurV1A.0529s0140, SapurV1A.0182s0280, SapurV1A.0851s0040, SapurV1A.1520s0020, SapurV1A.0006s0490, SapurV1A.0011s0610, SapurV1A.0102s0350, SapurV1A.0304s0240, SapurV1A.2060s0020, SapurV1A.0198s0300, SapurV1A.0164s0350, SapurV1A.0014s0250,
SapurV1A.2069s0060, SapurV1A.1484s0010, SapurV1A.0735s0030, SapurV1A.1915s0020, SapurV1A.0038s0060, SapurV1A.0125s0210, SapurV1A.0123s0440, SapurV1A.0004s0210, SapurV1A.0225s0240, SapurV1A.0055s0060, SapurV1A.0862s0240, SapurV1A.1505s0060, SapurV1A.0654s0030, SapurV1A.0354s0110, SapurV1A.3584s0010, SapurV1A.1002s0070, SapurV1A.3168s0010, SapurV1A.0675s0140, SapurV1A.3007s0010, SapurV1A.0195s0120, SapurV1A.0193s0070, SapurV1A.1483s0010, SapurV1A.2887s0030, SapurV1A.0976s0140, SapurV1A.1150s0160,
SapurV1A.0579s0190, SapurV1A.0038s0870, SapurV1A.2463s0020, SapurV1A.0423s0260, SapurV1A.1926s0020, SapurV1A.0853s0060, SapurV1A.1655s0030, SapurV1A.0316s0030, SapurV1A.6053s0010, SapurV1A.0441s0280, SapurV1A.0263s0110, SapurV1A.0120s0140, SapurV1A.1300s0060, SapurV1A.0599s0100, SapurV1A.3199s0020, SapurV1A.2327s0020, SapurV1A.1351s0030, SapurV1A.0287s0050, SapurV1A.0124s0030, SapurV1A.0144s0190, SapurV1A.1049s0060, SapurV1A.0128s0120, SapurV1A.0728s0160, SapurV1A.1157s0060, SapurV1A.0114s0420,
SapurV1A.0013s1010, SapurV1A.1694s0030, SapurV1A.0117s0300, SapurV1A.0078s0420, SapurV1A.1945s0030, SapurV1A.0001s1680, SapurV1A.0005s0670, SapurV1A.0056s0160, SapurV1A.1129s0080, SapurV1A.0214s0330, SapurV1A.0327s0220, SapurV1A.0118s0070, SapurV1A.1595s0050, SapurV1A.1040s0080, SapurV1A.0278s0350, SapurV1A.0551s0050, SapurV1A.0894s0160, SapurV1A.0537s0100, SapurV1A.0009s1010, SapurV1A.0081s0120, SapurV1A.1979s0010, SapurV1A.0085s0310, SapurV1A.0087s0120, SapurV1A.0144s0320, SapurV1A.2045s0040,
SapurV1A.0005s1170, SapurV1A.6433s0010, SapurV1A.0480s0250, SapurV1A.2913s0030, SapurV1A.0130s0080, SapurV1A.0950s0040, SapurV1A.0345s0270, SapurV1A.0067s0630, SapurV1A.0896s0060, SapurV1A.1445s0080, SapurV1A.0010s0460, SapurV1A.0243s0080, SapurV1A.4772s0010, SapurV1A.0273s0040, SapurV1A.0077s0090, SapurV1A.1200s0090, SapurV1A.0710s0070, SapurV1A.0845s0190, SapurV1A.0079s0260, SapurV1A.0237s0510, SapurV1A.0041s0450, SapurV1A.3467s0020, SapurV1A.0089s0370, SapurV1A.0010s1020, SapurV1A.0163s0190,
SapurV1A.0617s0070, SapurV1A.0375s0070, SapurV1A.0382s0040, SapurV1A.0214s0260, SapurV1A.0019s0900, SapurV1A.0287s0230, SapurV1A.0376s0300, SapurV1A.2301s0010, SapurV1A.1606s0040, SapurV1A.4508s0010, SapurV1A.1178s0010, SapurV1A.0057s0570, SapurV1A.0222s0350, SapurV1A.0245s0120, SapurV1A.0720s0080, SapurV1A.0954s0080, SapurV1A.0244s0220, SapurV1A.1009s0010, SapurV1A.3215s0030, SapurV1A.1164s0110, SapurV1A.1434s0010, SapurV1A.0004s0020, SapurV1A.1234s0050, SapurV1A.0117s0360, SapurV1A.0298s0280,
SapurV1A.0118s0600, SapurV1A.0875s0040, SapurV1A.0125s0500, SapurV1A.0672s0140, SapurV1A.0152s0400, SapurV1A.0135s0440, SapurV1A.0260s0140, SapurV1A.0289s0380, SapurV1A.0196s0310, SapurV1A.0543s0010, SapurV1A.0217s0230, SapurV1A.1473s0020, SapurV1A.0141s0010, SapurV1A.0294s0010, SapurV1A.0755s0080, SapurV1A.0726s0100, SapurV1A.1234s0030, SapurV1A.0966s0040, SapurV1A.0149s0560, SapurV1A.0379s0240, SapurV1A.0399s0080, SapurV1A.2740s0030, SapurV1A.0006s1370, SapurV1A.0633s0090, SapurV1A.0323s0100,
SapurV1A.0327s0210, SapurV1A.0333s0210, SapurV1A.2777s0040, SapurV1A.0549s0100, SapurV1A.0779s0120, SapurV1A.0047s0490, SapurV1A.0477s0290, SapurV1A.0499s0230, SapurV1A.0122s0610, SapurV1A.0332s0290, SapurV1A.0001s0520, SapurV1A.0310s0020, SapurV1A.0787s0120, SapurV1A.0136s0070, SapurV1A.0364s0120, SapurV1A.6246s0010, SapurV1A.0242s0140, SapurV1A.1438s0090, SapurV1A.0021s0200, SapurV1A.0821s0080, SapurV1A.0049s0140, SapurV1A.0052s0520, SapurV1A.0741s0100, SapurV1A.0229s0030, SapurV1A.1022s0070,
SapurV1A.0235s0050, SapurV1A.1239s0060, SapurV1A.4896s0010, SapurV1A.0095s0300, SapurV1A.4260s0020, SapurV1A.0244s0080, SapurV1A.0444s0070, SapurV1A.0354s0170, SapurV1A.5211s0010, SapurV1A.0238s0090, SapurV1A.0060s0330, SapurV1A.0360s0090, SapurV1A.0100s0260, SapurV1A.0090s0350, SapurV1A.0134s0090, SapurV1A.3522s0010, SapurV1A.1105s0150, SapurV1A.0939s0090, SapurV1A.1238s0010, SapurV1A.0350s0200, SapurV1A.0004s0010, SapurV1A.0057s0580, SapurV1A.0234s0040, SapurV1A.0260s0310, SapurV1A.0230s0230,
SapurV1A.0047s0070, SapurV1A.1234s0040, SapurV1A.0244s0170, SapurV1A.0425s0270, SapurV1A.1319s0030, SapurV1A.0478s0050, SapurV1A.0038s0260, SapurV1A.0244s0110, SapurV1A.0474s0060, SapurV1A.0644s0010, SapurV1A.0620s0070, SapurV1A.0193s0010, SapurV1A.0008s0860, SapurV1A.1362s0050, SapurV1A.0029s0590, SapurV1A.0357s0170, SapurV1A.0062s0040, SapurV1A.0817s0100, SapurV1A.0050s0370, SapurV1A.0072s0640, SapurV1A.0079s0030, SapurV1A.1118s0090, SapurV1A.0055s0040, SapurV1A.0015s0680, SapurV1A.0708s0110,
SapurV1A.0208s0170, SapurV1A.0195s0340, SapurV1A.0003s0590, SapurV1A.3392s0020, SapurV1A.0251s0210, SapurV1A.0938s0010, SapurV1A.2286s0020, SapurV1A.0464s0150, SapurV1A.0270s0260, SapurV1A.0339s0030, SapurV1A.0015s0800, SapurV1A.0012s0240, SapurV1A.0230s0240, SapurV1A.0024s0760, SapurV1A.0164s0020, SapurV1A.1152s0030, SapurV1A.0061s0290, SapurV1A.0006s0200, SapurV1A.0607s0220, SapurV1A.0012s0410, SapurV1A.0934s0020, SapurV1A.0594s0140, SapurV1A.0055s0270, SapurV1A.1723s0030, SapurV1A.3541s0020,
SapurV1A.0388s0180, SapurV1A.0264s0370, SapurV1A.0500s0050, SapurV1A.2286s0030, SapurV1A.0040s0080, SapurV1A.0953s0030, SapurV1A.0800s0090, SapurV1A.1578s0020, SapurV1A.0736s0150, SapurV1A.0727s0070, SapurV1A.0449s0150, SapurV1A.0125s0610, SapurV1A.0015s0050, SapurV1A.0794s0160, SapurV1A.0801s0200, SapurV1A.0728s0200, SapurV1A.3877s0010, SapurV1A.0467s0050, SapurV1A.0554s0270, SapurV1A.0384s0010, SapurV1A.1594s0010, SapurV1A.0144s0310, SapurV1A.0002s0170, SapurV1A.0550s0170, SapurV1A.1322s0030,
SapurV1A.0237s0170, SapurV1A.0633s0070, SapurV1A.0011s0010, SapurV1A.0441s0070, SapurV1A.1172s0010, SapurV1A.0178s0130, SapurV1A.1449s0020, SapurV1A.0159s0210, SapurV1A.0088s0420, SapurV1A.0122s0570, SapurV1A.0239s0070, SapurV1A.0016s0100, SapurV1A.0117s0290, SapurV1A.3778s0020, SapurV1A.1213s0040, SapurV1A.0065s0300, SapurV1A.0092s0530, SapurV1A.0801s0180, SapurV1A.0083s0310, SapurV1A.0244s0210, SapurV1A.0015s0930, SapurV1A.0433s0200, SapurV1A.0317s0320, SapurV1A.0084s0530, SapurV1A.0971s0080,
SapurV1A.0302s0290, SapurV1A.0845s0170, SapurV1A.0418s0190, SapurV1A.1343s0030, SapurV1A.0564s0030, SapurV1A.2120s0040, SapurV1A.0172s0050, SapurV1A.0010s0090, SapurV1A.2107s0030, SapurV1A.2774s0020, SapurV1A.0384s0190, SapurV1A.0441s0270, SapurV1A.1822s0010, SapurV1A.0660s0210, SapurV1A.0225s0060, SapurV1A.0550s0160, SapurV1A.0132s0150, SapurV1A.0045s0500, SapurV1A.0372s0170, SapurV1A.0870s0110, SapurV1A.0010s1130, SapurV1A.0399s0160, SapurV1A.3681s0010, SapurV1A.0056s0640, SapurV1A.1604s0040,
SapurV1A.0954s0090, SapurV1A.0036s0320, SapurV1A.6497s0010, SapurV1A.0699s0240, SapurV1A.0263s0100, SapurV1A.0159s0310, SapurV1A.0019s0610, SapurV1A.0071s0350, SapurV1A.0606s0010, SapurV1A.0258s0210, SapurV1A.0067s0350, SapurV1A.0062s0290, SapurV1A.2632s0020, SapurV1A.1036s0070, SapurV1A.0153s0170, SapurV1A.0261s0200, SapurV1A.0150s0140, SapurV1A.0836s0110, SapurV1A.0559s0200, SapurV1A.0633s0160, SapurV1A.1002s0080, SapurV1A.1134s0080, SapurV1A.0525s0150, SapurV1A.0076s0100, SapurV1A.0332s0280,
SapurV1A.0595s0150, SapurV1A.0550s0180, SapurV1A.0037s0060, SapurV1A.0644s0110, SapurV1A.0001s0280, SapurV1A.0095s0500, SapurV1A.0089s0400, SapurV1A.0982s0020, SapurV1A.0636s0150, SapurV1A.0150s0190, SapurV1A.0540s0080, SapurV1A.0345s0150, SapurV1A.0237s0070, SapurV1A.1132s0050, SapurV1A.0746s0010, SapurV1A.0163s0410, SapurV1A.2954s0010, SapurV1A.0772s0130, SapurV1A.0857s0230, SapurV1A.0529s0120, SapurV1A.0404s0060, SapurV1A.3386s0010, SapurV1A.0099s0430, SapurV1A.2484s0010, SapurV1A.0277s0110,
SapurV1A.1141s0070, SapurV1A.0726s0080, SapurV1A.0384s0200, SapurV1A.0147s0330, SapurV1A.0261s0230, SapurV1A.0456s0010, SapurV1A.0088s0350, SapurV1A.0679s0020, SapurV1A.1577s0060, SapurV1A.0514s0260, SapurV1A.0003s0450, SapurV1A.0690s0050, SapurV1A.0863s0150, SapurV1A.0404s0200, SapurV1A.0074s0060, SapurV1A.1431s0010, SapurV1A.2470s0010, SapurV1A.1172s0090, SapurV1A.0118s0170, SapurV1A.0728s0240, SapurV1A.0725s0030, SapurV1A.0514s0140, SapurV1A.0151s0420, SapurV1A.1230s0030, SapurV1A.0229s0250,
SapurV1A.0449s0050, SapurV1A.0672s0110, SapurV1A.0396s0150, SapurV1A.1676s0060, SapurV1A.0418s0300, SapurV1A.0043s0480, SapurV1A.1837s0010, SapurV1A.0283s0220, SapurV1A.1351s0020, SapurV1A.1329s0020, SapurV1A.0924s0130, SapurV1A.1354s0030, SapurV1A.0593s0150, SapurV1A.0151s0250, SapurV1A.5706s0010, SapurV1A.0306s0280, SapurV1A.0433s0160
